MapMan bin: Cell wall organisation > cutin and suberin > cuticular lipid formation > omega-hydroxy fatty acyl dehydrogenase
Species: Erigeron canadensis
Database: MapMan bin assignment (PLAZA 5.0)
Identifier: 21.9.1.4
Parent bin: Cell wall organisation > cutin and suberin > cuticular lipid formation

Genes assigned to this bin (2):
- ECA234G3292
- ECA247G1021
